Pathway: Sulfur metabolism - Alloalcanivorax dieselolei
KEGG pathway adi00920
Organism: Alloalcanivorax dieselolei (Prokaryotes > Bacteria > other Gammaproteobacteria > Alloalcanivorax)
Derived from the reference map by orthology, which does not show that the pathway is active here.
Class: Metabolism > Energy metabolism

[Assimilatory sulfate reduction, sulfate => H2S (module M00176, complete in this genome)]
1. Sulfate <=> Adenylyl sulfate. ATP + Sulfate <=> Diphosphate + Adenylyl sulfate (R00529, EC 2.7.7.4). Catalysed by sulfate adenylyltransferase: sat (B5T_03560).
2. Adenylyl sulfate => 3'-Phosphoadenylyl sulfate. ATP + Adenylyl sulfate <=> ADP + 3'-Phosphoadenylyl sulfate (R00509, EC 2.7.1.25). Catalysed by adenylylsulfate kinase: apsK (B5T_01700).
3. 3'-Phosphoadenylyl sulfate => Sulfite. Thioredoxin + 3'-Phosphoadenylyl sulfate <=> Thioredoxin disulfide + Sulfite + Adenosine 3',5'-bisphosphate (R02021, EC 1.8.4.8). Catalysed by phosphoadenosine phosphosulfate reductase: cysH (B5T_01488).
4. Sulfite <=> Hydrogen sulfide. Hydrogen sulfide + 3 NADP+ + 3 H2O <=> Sulfite + 3 NADPH + 3 H+ (R00858, EC 1.8.1.2). Catalysed by sulfite reductase (NADPH) flavoprotein alpha-component: cysJ (B5T_03040); sulfite reductase (NADPH) hemoprotein beta-component: cysI (B5T_02243), B5T_03041.

[Dimethylsulfoniopropionate (DMSP) degradation, demethylation pathway, DMSP => methanethiol (module M00990, partly present)]
1. S,S-Dimethyl-beta-propiothetin => 3-(Methylthio)propanoate. Reaction R10333. No gene is listed for this step.
2. 3-(Methylthio)propanoate => 3-(Methylthio)propanoyl-CoA. ATP + 3-(Methylthio)propanoate + CoA <=> AMP + Diphosphate + 3-(Methylthio)propanoyl-CoA (R10820, EC 6.2.1.44). Catalysed by 3-(methylthio)propionyl---CoA ligase: alkK (B5T_00426), B5T_02057, B5T_04113, B5T_04209.
3. 3-(Methylthio)propanoyl-CoA => 3-(Methylthio)acryloyl-CoA. 3-(Methylthio)propanoyl-CoA + Acceptor <=> 3-(Methylthio)acryloyl-CoA + Reduced acceptor (R11130, EC 1.3.99.41). Catalysed by 3-(methylsulfanyl)propanoyl-CoA dehydrogenase: B5T_00923, fadE (B5T_00925), B5T_04116, B5T_04431.
4. 3-(Methylthio)acryloyl-CoA => Methanethiol + Acetaldehyde. Reaction R10936. No gene is listed for this step.

[Further reactions]
L-Serine => O-Acetyl-L-serine. L-Serine + Acetyl-CoA <=> O-Acetyl-L-serine + CoA (R00586, EC 2.3.1.30). Catalysed by serine O-acetyltransferase: cysE (B5T_03665).
Thiosulfate => Sulfate. Thiosulfate + 5 H2O + 8 Ferricytochrome c <=> 2 Sulfate + 8 Ferrocytochrome c + 10 H+ (R10151). Catalysed by sulfur-oxidizing protein SoxY: B5T_01642.
3'-Phosphoadenylyl sulfate => Adenylyl sulfate. 3'-Phosphoadenylyl sulfate + H2O <=> Adenylyl sulfate + Orthophosphate (R00508, EC 3.1.3.7). Catalysed by 3'(2'), 5'-bisphosphate nucleotidase: cysQ (B5T_00551).
O-Succinyl-L-homoserine + Hydrogen sulfide => Succinate + L-Homocysteine. O-Succinyl-L-homoserine + Hydrogen sulfide <=> L-Homocysteine + Succinate (R01288, EC 2.5.1.-). Catalysed by O-succinylhomoserine sulfhydrylase: metZ (B5T_02626).
Hydrogen sulfide => Polysulfide. n Hydrogen sulfide + n Quinone <=> Polysulfide + n Hydroquinone (R10152, EC 1.8.5.4). Catalysed by sulfide:quinone oxidoreductase: B5T_01092.
Thiosulfate => Sulfite. Thiosulfate + Cyanide ion <=> Sulfite + Thiocyanate (R01931, EC 2.8.1.1). Catalysed by thiosulfate/3-mercaptopyruvate sulfurtransferase: glpE (B5T_00765); thiosulfate sulfurtransferase: B5T_01117.
L-Homoserine => O-Succinyl-L-homoserine. Succinyl-CoA + L-Homoserine <=> CoA + O-Succinyl-L-homoserine (R01777, EC 2.3.1.46). Catalysed by homoserine O-acetyltransferase/O-succinyltransferase: metX (B5T_00224).

[Other genes on the map]
cysP (B5T_01103): Sulfate ABC transporter, sulfate-binding protein [K02048]
B5T_01102: Sulfate ABC transporter, permease protein CysT [K02046]
cysW (B5T_01101): Sulfate ABC transporter, permease protein CysW [K02047]
B5T_01100: Sulfate ABC transporter, ATPase subunit [K02045; EC 7.3.2.3]
B5T_04125: ABC transporter sulfonate/nitrate transport system substrate-binding protein [K15553]
B5T_04126: Nitrate ABC transporter, permease protein, putative [K15554]
B5T_04127: ABC-type nitrate/sulfonate/bicarbonate transport system ATPase component [K15555; EC 7.6.2.14]

[Modules complete in this genome]
Assimilatory sulfate reduction, sulfate => H2S (M00176)
